One subsystem of EMBL GEMs Chryseobacterium soli DSM 19298, a genome-scale metabolic model of Chryseobacterium soli DSM 19298: 3 reactions and 6 genes.
The model file names no subsystems; reactions are grouped by the subsystem or pathway that their identifiers have in BiGG, VMH, KEGG or MetaCyc, so a group may be only a fragment of its pathway.

1. Acyl-CoA dehydrogenase (butanoyl-CoA), EC 1.3.99.2
   Crotonoyl-CoA + H+ + NADH -> Butanoyl-CoA + NAD+  (cytosol)
   Genes: WP_034711031.1 or WP_034711178.1 or WP_034714639.1

2. Acyl-CoA dehydrogenase (hexanoyl-CoA), EC 1.3.1.44
   H+ + Trans-Hex-2-enoyl-CoA + NADH -> Hexanoyl-CoA (n-C6:0CoA) + NAD+  (cytosol)
   Genes: WP_034711031.1

3. Fatty acid  CoA ligase  tetradecanoate
   ATP + CoA + Tetradecanoate (n-C14:0) -> AMP + Diphosphate + Tetradecanoyl-CoA (n-C14:0CoA)  (cytosol)
   Genes: WP_034710001.1 or WP_034710243.1 or WP_034715123.1

Subsystem: Fatty Acid Degradation